Lysosome - Shinella zoogloeoides
KEGG pathway szo04142
Organism: Shinella zoogloeoides (Prokaryotes > Bacteria > Alphaproteobacteria > Shinella)
The steps and any description are KEGG's general ones. This genome's genes are matched to them by orthology.
Class: Cellular Processes > Transport and catabolism

Lysosomes are membrane-delimited organelles in animal cells serving as the cell's main digestive compartment to which all sorts of macromolecules are delivered for degradation. They contain more than 40 hydrolases in an acidic environment (pH of about 5). After synthesis in the ER, lysosomal enzymes are decorated with mannose-6-phosphate residues, which are recognized by mannose-6-phosphate receptors in the trans-Golgi network. They are packaged into clathrin-coated vesicles and are transported to late endosomes. Substances for digestion are acquired by the lysosomes via a series of processes including endocytosis, phagocytosis, and autophagy.

Genes
  K8M09_09210: TMEM175 family protein [K24915]
  K8M09_09440: glycoside hydrolase family 2 protein [K01192; EC 3.2.1.25]
  K8M09_18315: glycoside hydrolase family 2 protein [K01192; EC 3.2.1.25]
